Organism: Acer truncatum
Source: MapMan bin assignment (PLAZA 5.0)

Genes assigned to this bin (1):
- Atru.chr7.1756

MapMan bin: Redox homeostasis > thiol-based redox regulation > peroxiredoxin activities > atypical 2-Cys peroxiredoxin (PrxQ)
Identifier: 10.4.2.2
Parent bin: Redox homeostasis > thiol-based redox regulation > peroxiredoxin activities
